Regulon: LOC101498576 targets
Species: Cicer arietinum
Database: PlantRegMap
Product: uncharacterized LOC101498576
Method: promoter scan with the factor's binding motif, no further support

Genes with the motif in their promoter (324):
LOC101513802, LOC101493653, LOC101498654, LOC101492042, LOC101510343, LOC101510369, LOC101498006, LOC101497018, LOC101492736, LOC105852941, LOC101499448, LOC101508869, LOC101513578, LOC105851119, LOC101505113, LOC101493851, LOC101502009, LOC105852626, LOC101494150, UGT83G3, LOC101489241, LOC101494793, LOC101515705, LOC101493170, LOC101502921,
LOC101494646, LOC101508227, LOC105853068, LOC101490751, LOC101512748, LOC101507384, LOC105851607, LOC101494937, LOC101502070, LOC101500835, LOC101499423, LOC101496421, LOC101498543, LOC101500232, LOC101502121, LOC105851692, LOC101512347, LOC101503341, LOC101514882, LOC101489604, UGT73F6, LOC101510959, LOC101488335, LOC101510197, LOC101507956,
LOC101489777, LOC101512389, LOC101499833, LOC101514240, LOC101506358, LOC101492870, LOC101501111, LOC105851895, LOC101489103, LOC101493192, LOC105853026, LOC101515218, LOC101504068, LOC101490925, LOC105852015, LOC101490611, LOC101500604, TRNAQ-UUG, LOC101491176, LOC101502323, LOC105851683, LOC101506623, LOC101490048, LOC101500021, LOC101510850,
LOC105851476, LOC101502741, LOC101501045, LOC101496555, LOC101496599, LOC101491528, TRNAR-CCU, LOC101505939, LOC101503847, LOC101514780, LOC101499454, LOC101495447, LOC105851206, LOC101514405, LOC101500612, LOC101492887, TRNAS-GCU, LOC101508289, LOC101489163, LOC101506953, LOC101500046, LOC101493332, LOC101504404, LOC101503911, LOC101505111,
LOC101505429, LOC101498151, LOC101497340, LOC101499467, LOC101490811, LOC101505175, LOC101491833, LOC101500584, LOC101503739, LOC101494604, LOC101511562, LOC101506978, LOC101508161, LOC101490708, LOC101488443, LOC101502432, LOC101503243, LOC105851445, LOC101514244, LOC101497400, LOC101509896, LOC101513847, LOC105851999, LOC105852830, LOC101510139,
LOC101496611, LOC101502894, LOC101506500, LOC101509905, LOC105852064, LOC101500198, LOC101502514, LOC101494567, LOC101508497, LOC101494949, LOC101496218, LOC105852284, LOC101489161, LOC101499422, LOC101495968, LOC101507816, LOC101493609, LOC101492552, LOC105853093, LOC101491746, LOC101508818, trnT-GGU, LOC101502819, LOC101506854, LOC101492747,
LOC101488765, LOC101514030, LOC101496942, LOC101489537, LOC105851223, LOC105851355, LOC101492284, LOC101511707, LOC101496373, LOC101493055, LOC101504033, LOC101503268, LOC105851529, LOC101497000, LOC101497646, LOC101513118, LOC101503018, LOC101515234, LOC101505161, LOC101496326, LOC101496619, LOC101502787, LOC101491837, LOC101508649, TRNAV-UAC,
LOC101504100, LOC101511905, LOC101502784, LOC105851524, LOC101514514, LOC105852753, LOC101492384, LOC101512784, LOC101489797, LOC101501213, LOC105852498, LOC101491579, LOC101497333, LOC101512863, LOC105851434, LOC101507081, LOC101503817, LOC101495769, LOC101513584, LOC101506178, LOC105852372, LOC101515201, LOC105852163, LOC101512797, LOC101511049,
TRNAI-AAU, LOC101515132, LOC101497299, LOC101503095, LOC101495918, LOC101512395, LOC101493001, LOC101514064, LOC101495691, LOC101500318, LOC101495576, LOC105853008, LOC101500166, LOC101495561, LOC101489608, LOC101505613, LOC101489899, LOC101498411, LOC101507401, LOC101496623, LOC101497883, LOC101497319, LOC101504620, LOC101514827, LOC101496689,
LOC105851201, LOC101499588, LOC101509824, LOC101506681, LOC101494868, LOC101508932, LOC101490393, LOC101494015, LOC105851557, LOC101514611, LOC101513602, LOC101504816, LOC105852962, LOC101497981, LOC101504362, LOC101506482, LOC101503016, LOC101501604, LOC101500553, LOC101495506, LOC101491663, LOC101503951, LOC101499199, LOC101489897, LOC101501698,
LOC101506190, LOC101511718, LOC101499561, LOC101488953, LOC101507501, LOC101511662, LOC101515720, LOC101495004, LOC101489052, LOC101497031, LOC101502988, LOC105852605, LOC101495557, LOC101492492, LOC101492022, LOC105852828, LOC101501218, LOC101498568, LOC101492809, LOC101496657, LOC101491337, LOC101489232, LOC101495847, LOC101511826, LOC101511709,
LOC101505441, LOC101504850, LOC101515623, LOC101501866, LOC101515414, LOC101509199, LOC101490730, LOC101493988, LOC101501648, LOC101491048, LOC101502728, LOC101506420, LOC101514930, LOC101501028, LOC101504977, LOC101504189, LOC101511939, LOC101496929, LOC101514442, LOC101493110, LOC101496639, LOC101492318, LOC101511018, LOC101511621, LOC101499609,
LOC101488971, LOC101494694, LOC101504845, LOC101498038, LOC101501362, LOC101509704, LOC101504564, LOC101493054, LOC101493123, LOC101498610, LOC101514825, LOC101495426, LOC101508652, LOC101494218, LOC101508412, LOC101507880, LOC101489053, LOC101495020, LOC101511523, LOC101496957, LOC101511655, LOC101508155, LOC101511771, LOC101494040
